Acetyl-CoA biosynthesis in Amycolatopsis tolypomycina

Class: Metabolic intermediate biosynthesis. Proteins placed by automatic annotation (unreviewed entries).

Sub-pathway: acetyl-CoA from acetate
Step 1 of 2: acetate kinase (EC 2.7.2.1). Genes: ackA (SAMN04489727_4555, A0A1H4U9T0)
  acetate + ATP = acetyl phosphate + ADP [RHEA:11352]
